# Selenocompound metabolism - Mycolicibacterium insubricum
KEGG pathway mij00450
Organism: Mycolicibacterium insubricum (Prokaryotes > Bacteria > Actinomycetota > Mycolicibacterium)
The steps and any description are KEGG's general ones. This genome's genes are matched to them by orthology.
Class: Metabolism > Metabolism of other amino acids

Reactions
* L-Selenocysteine => L-Alanine + Hydrogen selenide. L-Selenocysteine + Reduced acceptor <=> Hydrogen selenide + L-Alanine + Acceptor (R03599, EC 4.4.1.16). Catalysed by cysteine desulfurase / selenocysteine lyase: csd (MINS_24470), MINS_33310.
* Selenate => Adenylyl selenate. ATP + Selenate <=> Diphosphate + Adenylyl selenate (R04929, EC 2.7.7.4). Catalysed by bifunctional enzyme CysN/CysC: cysNC (MINS_36890); sulfate adenylyltransferase subunit 2: cysD (MINS_36900).
* L-Selenocysteine => L-Selenocystathionine. O-Phosphorylhomoserine + L-Selenocysteine <=> L-Selenocystathionine + Orthophosphate (R04944, EC 2.5.1.48). Catalysed by cystathionine gamma-synthase: metB (MINS_38720).
* L-Selenocystathionine => Selenohomocysteine. L-Selenocystathionine + H2O <=> Selenohomocysteine + Ammonia + Pyruvate (R04941, EC 4.4.1.13). Catalysed by cysteine-S-conjugate beta-lyase: MINS_26800.
* Selenohomocysteine => L-Selenomethionine. Selenohomocysteine + 5-Methyltetrahydropteroyltri-L-glutamate <=> L-Selenomethionine + Tetrahydropteroyltri-L-glutamate (R09365, EC 2.1.1.13, 2.1.1.14). Catalysed by 5-methyltetrahydrofolate--homocysteine methyltransferase: MINS_30480; 5-methyltetrahydropteroyltriglutamate--homocysteine methyltransferase: metE (MINS_21470).
* L-Selenomethionine => Selenomethionyl-tRNA(Met). ATP + L-Selenomethionine + tRNA(Met) <=> AMP + Diphosphate + Selenomethionyl-tRNA(Met) (R04773, EC 6.1.1.10). Catalysed by methionyl-tRNA synthetase: metG (MINS_39430).
* L-Selenocysteine => L-Selenocystathionine. O-Succinyl-L-homoserine + L-Selenocysteine <=> L-Selenocystathionine + Succinate (R04946, EC 2.5.1.48). Catalysed by cystathionine gamma-synthase: metB.
* Selenite => Hydrogen selenide. Hydrogen selenide + 3 NADP+ + 3 H2O <=> Selenite + 3 NADPH + 5 H+ (R03596, EC 1.8.1.9). Catalysed by thioredoxin reductase (NADPH): trxB (MINS_05520), trx_2 (MINS_24500).
* Methylselenic acid => Methaneselenol. 2 NADPH + 2 H+ + Methylselenic acid <=> 2 NADP+ + 2 H2O + Methaneselenol (R09372, EC 1.8.1.9). Catalysed by thioredoxin reductase (NADPH): trxB, trx_2.
